One subsystem of EMBL GEMs Geosporobacter ferrireducens IRF9, a genome-scale metabolic model of Geosporobacter ferrireducens IRF9: 4 reactions and 8 genes.
The model file names no subsystems; reactions are grouped by the subsystem or pathway that their identifiers have in BiGG, VMH, KEGG or MetaCyc, so a group may be only a fragment of its pathway.

reaction | equation | compartment | EC | gene rule | PMID
Alcohol dehydrogenase  glycerol  NADP | D-Glyceraldehyde + H+ + NADPH => Glycerol + NADP+ | cytosol | 1.1.1.72 | WP_069975439.1 or WP_069981167.1 | -
Glycerol dehydratase | Glycerol => H2O + 3-Hydroxypropanal | cytosol | 4.2.1.30 | WP_069981018.1 and WP_069981019.1 and WP_069981020.1 | -
Dihydroxyacetone kinase | ATP + Dihydroxyacetone => ADP + Dihydroxyacetone phosphate + H+ | cytosol | 2.7.1.29 | WP_069977165.1 or WP_069978632.1 | -
D-Glyceraldehyde dehydrogenase | D-Glyceraldehyde + H2O + NAD+ => (R)-Glycerate + 2 H+ + NADH | cytosol | 1.2.1.3 | WP_069981554.1 | -

Subsystem: Glycerolipid metabolism